Glycerophospholipid metabolism in Bacteroides ovatus ERR1203959
Subsystem of AGORA2 Bacteroides ovatus ERR1203959, a genome-scale metabolic model of Bacteroides ovatus ERR1203959, version 2.01. It holds 112 reactions and 23 genes.

- 1-acyl-sn-glycerol 3-phosphate(2-) + Dodecanoyl-ACP (n-C12:0ACP) => acyl carrier protein + 1,2-didodecanoyl-sn-glycerol 3-phosphate in the cytosol. 1-tetradecanoyl-sn-glycerol 3-phosphate O-acyltransferase (n-C12:0) (EC 2.3.1.51), encoded by ERR1203959.contigs.RAST.CDS.788 or ERR1203959.contigs.RAST.CDS.4812.
- 2-methylbutanoyl-CoA(4-) + acyl carrier protein <=> 2-methylbutanoyl-ACP,2-methylbutyryl-ACP + CoA in the cytosol. 2-methylbutanoyl-CoA[acyl-carrier-protein] transferase (EC 2.3.1.180), encoded by ERR1203959.contigs.RAST.CDS.1070.
- 14-methyl-hexa-decanoyl-ACP + CoA <=> acyl carrier protein + fa12coa,Anteiso-C17:0 CoA Anteisoheptadecanoyl-CoA in the cytosol. 14-methyl-hexa-decanoyl-ACP[acyl-carrier-protein] transferase (EC 2.3.1.180), encoded by ERR1203959.contigs.RAST.CDS.1070.
- 12-methyl-tetra-decanoyl-ACP + CoA <=> acyl carrier protein + fa4coa,Anteiso-C15:0 CoA Anteisopentadecanoyl-CoA in the cytosol. 12-methyl-tetra-decanoyl-ACP[acyl-carrier-protein] transferase (EC 2.3.1.180), encoded by ERR1203959.contigs.RAST.CDS.1070.
- acyl carrier protein + isobutyryl-CoA(4-) <=> 2-methylpropionyl-ACP,isobutyryl-ACP + CoA in the cytosol. 2-methylpropionyl-CoA[acyl-carrier-protein] transferase (EC 2.3.1.180), encoded by ERR1203959.contigs.RAST.CDS.1070.
- 14-methyl-pentadecanoyl-ACP + CoA <=> acyl carrier protein + fa6coa,Iso-C16:0 CoA Isohexadecanoyl-CoA in the cytosol. 14-methyl-pentadecanoyl-ACP[acyl-carrier-protein] transferase (EC 2.3.1.180), encoded by ERR1203959.contigs.RAST.CDS.1070.
- 15-methyl-hexa-decanoyl-ACP + CoA <=> acyl carrier protein + fa11coa, Iso-C17:0 CoA Isoheptadecanoyl-CoA in the cytosol. 15-methyl-hexa-decanoyl-ACP[acyl-carrier-protein] transferase (EC 2.3.1.180), encoded by ERR1203959.contigs.RAST.CDS.1070.
- 13-methyl-tetra-decanoyl-ACP + CoA <=> acyl carrier protein + fa3coa,Iso-C15:0 CoA Isopentadecanoyl-CoA in the cytosol. 13-methyl-tetra-decanoyl-ACP[acyl-carrier-protein] transferase (EC 2.3.1.180), encoded by ERR1203959.contigs.RAST.CDS.1070.
- 12-methyl-tridecanoyl-ACP + CoA <=> acyl carrier protein + fa1coa,Iso-C14:0 CoA Isotetradecanoyl-CoA in the cytosol. 12-methyl-tridecanoyl-ACP[acyl-carrier-protein] transferase (EC 2.3.1.180), encoded by ERR1203959.contigs.RAST.CDS.1070.
- acyl carrier protein + Isovaleryl-CoA <=> 3-methylbutanoyl-ACP,isovaleryl-ACP + CoA in the cytosol. 3-methylbutanoyl-CoA[acyl-carrier-protein] transferase (EC 2.3.1.180), encoded by ERR1203959.contigs.RAST.CDS.1070.
- CoA + Palmitoyl-ACP (n-C16:0ACP) <=> acyl carrier protein + Palmitoyl-CoA (n-C16:0CoA) in the cytosol. hexadecanoyl-ACP[acyl-carrier-protein] transferase (EC 2.3.1.180), encoded by ERR1203959.contigs.RAST.CDS.1070.
- CoA + Octadecanoyl-ACP (n-C18:0ACP) <=> acyl carrier protein + Stearoyl-CoA (n-C18:0CoA) in the cytosol. stearyl-ACP[acyl-carrier-protein] transferase (EC 2.3.1.180), encoded by ERR1203959.contigs.RAST.CDS.1070.
- CoA + Myristoyl-ACP (n-C14:0ACP) <=> acyl carrier protein + Tetradecanoyl-CoA (n-C14:0CoA) in the cytosol. tetradecanoyl-ACP[acyl-carrier-protein] transferase (EC 2.3.1.180), encoded by ERR1203959.contigs.RAST.CDS.1070.
- 1-tetradecanoyl-sn-glycerol 3-phosphate + Tetradecanoyl-CoA (n-C14:0CoA) => CoA + 1,2-ditetradecanoyl-sn-glycerol 3-phosphate in the cytosol. myristoyl-1-acylglycerol-3-phosphate O-acyltransferase (EC 2.3.1.51), encoded by ERR1203959.contigs.RAST.CDS.788 or ERR1203959.contigs.RAST.CDS.4812.
- CTP + H+ + 1,2-ditetradecanoyl-sn-glycerol 3-phosphate => CDP-1,2-ditetradecanoylglycerol + Diphosphate in the cytosol. CDP-diacylglycerol synthetase (n-C14:0) (EC 2.7.7.41), encoded by ERR1203959.contigs.RAST.CDS.787 or ERR1203959.contigs.RAST.CDS.5098.
- CDP-1,2-ditetradecanoylglycerol + Glycerol 3-phosphate => CMP + H+ + Phosphatidylglycerophosphate (ditetradecanoyl, n-C14:0) in the cytosol. Phosphatidylglycerol synthase (n-C14:0) (EC 2.7.8.5), encoded by ERR1203959.contigs.RAST.CDS.786 or ERR1203959.contigs.RAST.CDS.403.
- H2O + Phosphatidylglycerophosphate (ditetradecanoyl, n-C14:0) => Phosphatidylglycerol (ditetradecanoyl, n-C14:0) + phosphate in the cytosol. phosphatidylglycerol phosphate phosphatase (n-C14:0) (EC 3.1.3.27), encoded by ERR1203959.contigs.RAST.CDS.405.
- 2 Phosphatidylglycerol (ditetradecanoyl, n-C14:0) <=> cardiolipin (tetratetradecanoyl, n-C14:0) + Glycerol in the cytosol. myristoyl-cardiolipin synthase (EC 2.7.8.-), encoded by ERR1203959.contigs.RAST.CDS.5071 or ERR1203959.contigs.RAST.CDS.1738.
- 2 Phosphatidylglycerol (dihexadecanoyl, n-C16:0) <=> cardiolipin (tetrahexadecanoyl, n-C16:0) + Glycerol in the cytosol. palmitoyl-cardiolipin synthase (EC 2.7.8.-), encoded by ERR1203959.contigs.RAST.CDS.5071 or ERR1203959.contigs.RAST.CDS.1738.
- 2 Phosphatidylglycerol (dioctadecanoyl, n-C18:0) <=> cardiolipin (tetraoctadecanoyl, n-C18:0) + Glycerol in the cytosol. stearoyl-cardiolipin synthase (EC 2.7.8.-), encoded by ERR1203959.contigs.RAST.CDS.5071 or ERR1203959.contigs.RAST.CDS.1738.
- 2 Phosphatidylglycerol (12-methyl-tetradecanoyl, anteiso-C15) <=> cardiolipin (12-methyl-tetradecanoyl, anteiso-C15) + Glycerol in the cytosol. anteisopentadecanoyl-cardiolipin synthase (EC 2.7.8.-), encoded by ERR1203959.contigs.RAST.CDS.1738 or ERR1203959.contigs.RAST.CDS.5071.
- 2 Phosphatidylglycerol (14-methyl-hexadecanoyl, anteiso-C17) <=> cardiolipin (14-methyl-hexadecanoyl, anteiso-C17) + Glycerol in the cytosol. anteisoheptadecanoyl-cardiolipin synthase (EC 2.7.8.-), encoded by ERR1203959.contigs.RAST.CDS.5071 or ERR1203959.contigs.RAST.CDS.1738.
- 2 Phosphatidylglycerol (12-methyltridecanoyl, iso-C14) <=> cardiolipin (12-methyl-tridecanoyl, iso-C14) + Glycerol in the cytosol. isotetradecanoyl-cardiolipin synthase (EC 2.7.8.-), encoded by ERR1203959.contigs.RAST.CDS.1738 or ERR1203959.contigs.RAST.CDS.5071.
- 2 Phosphatidylglycerol (13-methyltetradecanoyl, iso-C15) <=> cardiolipin (13-methyl-tetradecanoyl, iso-C15) + Glycerol in the cytosol. isopentadecanoyl-cardiolipin synthase (EC 2.7.8.-), encoded by ERR1203959.contigs.RAST.CDS.1738 or ERR1203959.contigs.RAST.CDS.5071.
- 2 Phosphatidylglycerol (14-methylpentadecanoyl, iso-C16) <=> cardiolipin (14-methyl-pentadecanoyl, iso-C16) + Glycerol in the cytosol. isohexadecanoyl-cardiolipin synthase (EC 2.7.8.-), encoded by ERR1203959.contigs.RAST.CDS.1738 or ERR1203959.contigs.RAST.CDS.5071.
- 2 Phosphatidylglycerol (15-methyl-hexadecanoyl, iso-C17) <=> cardiolipin (15-methyl-hexadecanoyl, iso-C17) + Glycerol in the cytosol. isoheptadecanoyl-cardiolipin synthase (EC 2.7.8.-), encoded by ERR1203959.contigs.RAST.CDS.1738 or ERR1203959.contigs.RAST.CDS.5071.
- ATP + Glycerol => ADP + Glycerol 3-phosphate + H+ in the cytosol. Glycerol Kinase (EC 2.7.1.30), no gene assigned.
- Glycerol 3-phosphate + Octadecanoyl-ACP (n-C18:0ACP) => 1-octadecanoyl-sn-glycerol 3-phosphate + acyl carrier protein in the cytosol. glycerol-3-phosphate acyltransferase (C18:0) (EC 2.3.1.15), no gene assigned.
- 1-octadecanoyl-sn-glycerol 3-phosphate + Stearoyl-CoA (n-C18:0CoA) => CoA + 1,2-dioctadecanoyl-sn-glycerol 3-phosphate in the cytosol. stearoyl-1-acylglycerol-3-phosphate O-acyltransferase (EC 2.3.1.51), encoded by ERR1203959.contigs.RAST.CDS.4812 or ERR1203959.contigs.RAST.CDS.788.
- CTP + H+ + 1,2-dioctadecanoyl-sn-glycerol 3-phosphate => CDP-1,2-dioctadecanoylglycerol + Diphosphate in the cytosol. CDP-diacylglycerol synthetase (n-C18:0) (EC 2.7.7.41), encoded by ERR1203959.contigs.RAST.CDS.787 or ERR1203959.contigs.RAST.CDS.5098.
- CDP-1,2-dioctadecanoylglycerol + Glycerol 3-phosphate => CMP + H+ + Phosphatidylglycerophosphate (dioctadecanoyl, n-C18:0) in the cytosol. Phosphatidylglycerol synthase (n-C18:0) (EC 2.7.8.5), encoded by ERR1203959.contigs.RAST.CDS.786 or ERR1203959.contigs.RAST.CDS.403.
- H2O + Phosphatidylglycerophosphate (dioctadecanoyl, n-C18:0) => Phosphatidylglycerol (dioctadecanoyl, n-C18:0) + phosphate in the cytosol. phosphatidylglycerol phosphate phosphatase (n-C18:0) (EC 3.1.3.27), encoded by ERR1203959.contigs.RAST.CDS.405.
- CDP-1,2-dioctadecanoylglycerol + L-serine => CMP + H+ + phosphatidylserine (dioctadecanoyl, n-C18:0) in the cytosol. Phosphatidylserine syntase (n-C18:0) (EC 2.7.8.8), encoded by ERR1203959.contigs.RAST.CDS.1977.
- H+ + phosphatidylserine (dioctadecanoyl, n-C18:0) => CO2 + phosphatidylethanolamine (dioctadecanoyl, n-C18:0) in the cytosol. Phosphatidylserine decarboxylase (n-C18:0) (EC 4.1.1.65), encoded by ERR1203959.contigs.RAST.CDS.1978.
- 1-octadecanoyl-sn-glycerol 3-phosphate + Octadecanoyl-ACP (n-C18:0ACP) => acyl carrier protein + 1,2-dioctadecanoyl-sn-glycerol 3-phosphate in the cytosol. 1-octadecanoyl-sn-glycerol 3-phosphate O-acyltransferase (n-C18:0) (EC 2.3.1.51), encoded by ERR1203959.contigs.RAST.CDS.788 or ERR1203959.contigs.RAST.CDS.4812.
- fa12coa,Anteiso-C17:0 CoA Anteisoheptadecanoyl-CoA + Glycerol 3-phosphate => 1-anteisoheptadecanoyl-sn-glycerol 3-phosphate (14-methyl-hexadecanoyl, anteiso-C17) + CoA in the cytosol. anteisoheptadecanoyl-glycerol-3-phosphate O-acyltransferase (EC 2.3.1.15), no gene assigned.
- 1-anteisoheptadecanoyl-sn-glycerol 3-phosphate (14-methyl-hexadecanoyl, anteiso-C17) + fa12coa,Anteiso-C17:0 CoA Anteisoheptadecanoyl-CoA => CoA + 1,2-dianteisoheptadecanoyl-sn-glycerol 3-phosphate (14-methyl-hexadecanoyl, anteiso-C17) in the cytosol. anteisoheptadecanoyl-1-acylglycerol-3-phosphate O-acyltransferase (EC 2.3.1.51), encoded by ERR1203959.contigs.RAST.CDS.4812 or ERR1203959.contigs.RAST.CDS.788.
- CTP + H+ + 1,2-dianteisoheptadecanoyl-sn-glycerol 3-phosphate (14-methyl-hexadecanoyl, anteiso-C17) => CDP-1,2-dianteisoheptadecanoylglycerol (14-methyl-hexadecanoyl, anteiso-C17) + Diphosphate in the cytosol. anteisoheptadecanoyl-phosphatidate cytidylyltransferase (EC 2.7.7.41), encoded by ERR1203959.contigs.RAST.CDS.5098 or ERR1203959.contigs.RAST.CDS.787.
- CDP-1,2-dianteisoheptadecanoylglycerol (14-methyl-hexadecanoyl, anteiso-C17) + Glycerol 3-phosphate => CMP + H+ + Phosphatidylglycerophosphate (14-methyl-hexadecanoyl, anteiso-C17) in the cytosol. anteisoheptadecanoyl-CDPdiacylglycerolsn-glycerol-3-phosphate 3-phosphatidyltransferase (EC 2.7.8.5), encoded by ERR1203959.contigs.RAST.CDS.403 or ERR1203959.contigs.RAST.CDS.786.
- H2O + Phosphatidylglycerophosphate (14-methyl-hexadecanoyl, anteiso-C17) => Phosphatidylglycerol (14-methyl-hexadecanoyl, anteiso-C17) + phosphate in the cytosol. anteisoheptadecanoyl-Phosphatidylglycerophosphate phosphohydrolase (EC 3.1.3.27), encoded by ERR1203959.contigs.RAST.CDS.405.
- CDP-1,2-dianteisoheptadecanoylglycerol (14-methyl-hexadecanoyl, anteiso-C17) + L-serine => CMP + H+ + Phosphatidylserine (14-methyl-hexadecanoyl, anteiso-C17) in the cytosol. anteisoheptadecanoyl-CDPdiacylglycerol-serine O-phosphatidyltransferase (EC 2.7.8.8), encoded by ERR1203959.contigs.RAST.CDS.1977.
- H+ + Phosphatidylserine (14-methyl-hexadecanoyl, anteiso-C17) => CO2 + Phosphatidylethanolamine (14-methyl-hexadecanoyl, anteiso-C17) in the cytosol. anteisoheptadecanoyl-phosphatidylserine decarboxylase (EC 4.1.1.65), encoded by ERR1203959.contigs.RAST.CDS.1978.
- Glycerol 3-phosphate + fa11coa, Iso-C17:0 CoA Isoheptadecanoyl-CoA => 1-isoheptadecanoyl-sn-glycerol 3-phosphate (15-methyl-hexadecanoyl, iso-C17) + CoA in the cytosol. isoheptadecanoyl-glycerol-3-phosphate O-acyltransferase (EC 2.3.1.15), no gene assigned.
- 1-isoheptadecanoyl-sn-glycerol 3-phosphate (15-methyl-hexadecanoyl, iso-C17) + fa11coa, Iso-C17:0 CoA Isoheptadecanoyl-CoA => CoA + 1,2-diisoheptadecanoyl-sn-glycerol 3-phosphate (15-methyl-hexadecanoyl, iso-C17) in the cytosol. isoheptadecanoyl-1-acylglycerol-3-phosphate O-acyltransferase (EC 2.3.1.51), encoded by ERR1203959.contigs.RAST.CDS.788 or ERR1203959.contigs.RAST.CDS.4812.
- CTP + H+ + 1,2-diisoheptadecanoyl-sn-glycerol 3-phosphate (15-methyl-hexadecanoyl, iso-C17) => CDP-1,2-diisoheptadecanoylglycerol (15-methyl-hexadecanoyl, iso-C17) + Diphosphate in the cytosol. isoheptadecanoyl-phosphatidate cytidylyltransferase (EC 2.7.7.41), encoded by ERR1203959.contigs.RAST.CDS.787 or ERR1203959.contigs.RAST.CDS.5098.
- CDP-1,2-diisoheptadecanoylglycerol (15-methyl-hexadecanoyl, iso-C17) + Glycerol 3-phosphate => CMP + H+ + Phosphatidylglycerophosphate (15-methyl-hexadecanoyl, iso-C17) in the cytosol. isoheptadecanoyl-CDPdiacylglycerolsn-glycerol-3-phosphate 3-phosphatidyltransferase (EC 2.7.8.5), encoded by ERR1203959.contigs.RAST.CDS.403 or ERR1203959.contigs.RAST.CDS.786.
- H2O + Phosphatidylglycerophosphate (15-methyl-hexadecanoyl, iso-C17) => Phosphatidylglycerol (15-methyl-hexadecanoyl, iso-C17) + phosphate in the cytosol. isoheptadecanoyl-Phosphatidylglycerophosphate phosphohydrolase (EC 3.1.3.27), encoded by ERR1203959.contigs.RAST.CDS.405.
- CDP-1,2-diisoheptadecanoylglycerol (15-methyl-hexadecanoyl, iso-C17) + L-serine => CMP + H+ + Phosphatidylserine (15-methyl-hexadecanoyl, iso-C17) in the cytosol. isoheptadecanoyl-CDPdiacylglycerol-serine O-phosphatidyltransferase (EC 2.7.8.8), encoded by ERR1203959.contigs.RAST.CDS.1977.
- H+ + Phosphatidylserine (15-methyl-hexadecanoyl, iso-C17) => CO2 + Phosphatidylethanolamine (15-methyl-hexadecanoyl, iso-C17) in the cytosol. isoheptadecanoyl-phosphatidylserine decarboxylase (EC 4.1.1.65), encoded by ERR1203959.contigs.RAST.CDS.1978.
- Glycerol 3-phosphate + NAD+ <=> Dihydroxyacetone phosphate + H+ + NADH in the cytosol. Glycerol-3-Phosphate Dehydrogenase (NAD) (EC 1.1.1.94), encoded by ERR1203959.contigs.RAST.CDS.655.
- Dihydroxyacetone phosphate + H2O => glycerone + phosphate in the cytosol. Alkaline Phosphatase (EC 3.1.3.1), encoded by ERR1203959.contigs.RAST.CDS.4021 or ERR1203959.contigs.RAST.CDS.347 or ERR1203959.contigs.RAST.CDS.3057.
- Glycerol 3-phosphate + NADP+ => Dihydroxyacetone phosphate + H+ + NADPH in the cytosol. glycerol-3-phosphate dehydrogenase (NADP) (EC 1.1.1.94), encoded by ERR1203959.contigs.RAST.CDS.655.
- CDP-1,2-didodecanoylglycerol + Glycerol 3-phosphate => CMP + H+ + Phosphatidylglycerophosphate (didodecanoyl, n-C12:0) in the cytosol. Phosphatidylglycerol synthase (n-C12:0) (EC 2.7.8.5), encoded by ERR1203959.contigs.RAST.CDS.403 or ERR1203959.contigs.RAST.CDS.786.
- H2O + Phosphatidylglycerophosphate (didodecanoyl, n-C12:0) => Phosphatidylglycerol (didodecanoyl, n-C12:0) + phosphate in the cytosol. phosphatidylglycerol phosphate phosphatase (n-C14:0) (EC 3.1.3.27), encoded by ERR1203959.contigs.RAST.CDS.405.
- CDP-1,2-ditetradec-7-enoylglycerol + Glycerol 3-phosphate => CMP + H+ + Phosphatidylglycerophosphate (ditetradec-7-enoyl, n-C14:1) in the cytosol. Phosphatidylglycerol synthase (n-C14:1) (EC 2.7.8.5), encoded by ERR1203959.contigs.RAST.CDS.403 or ERR1203959.contigs.RAST.CDS.786.
- H2O + Phosphatidylglycerophosphate (ditetradec-7-enoyl, n-C14:1) => Phosphatidylglycerol (ditetradec-7-enoyl, n-C14:1) + phosphate in the cytosol. phosphatidylglycerol phosphate phosphatase (n-C14:1) (EC 3.1.3.27), encoded by ERR1203959.contigs.RAST.CDS.405.
- CDP-1,2-dihexadecanoylglycerol + Glycerol 3-phosphate => CMP + H+ + Phosphatidylglycerophosphate (dihexadecanoyl, n-C16:0) in the cytosol. Phosphatidylglycerol synthase (n-C16:0) (EC 2.7.8.5), encoded by ERR1203959.contigs.RAST.CDS.403 or ERR1203959.contigs.RAST.CDS.786.
- H2O + Phosphatidylglycerophosphate (dihexadecanoyl, n-C16:0) => Phosphatidylglycerol (dihexadecanoyl, n-C16:0) + phosphate in the cytosol. phosphatidylglycerol phosphate phosphatase (n-C16:0) (EC 3.1.3.27), encoded by ERR1203959.contigs.RAST.CDS.405.
- CDP-1,2-dihexadec-9-enoylglycerol + Glycerol 3-phosphate => CMP + H+ + Phosphatidylglycerophosphate (dihexadec-9-enoyl, n-C16:1) in the cytosol. Phosphatidylglycerol synthase (n-C16:1) (EC 2.7.8.5), encoded by ERR1203959.contigs.RAST.CDS.786 or ERR1203959.contigs.RAST.CDS.403.
- H2O + Phosphatidylglycerophosphate (dihexadec-9-enoyl, n-C16:1) => Phosphatidylglycerol (dihexadec-9-enoyl, n-C16:1) + phosphate in the cytosol. phosphatidylglycerol phosphate phosphatase (n-C16:1) (EC 3.1.3.27), encoded by ERR1203959.contigs.RAST.CDS.405.
- CDP-1,2-dioctadec-11-enoylglycerol + Glycerol 3-phosphate => CMP + H+ + Phosphatidylglycerophosphate (dioctadec-11-enoyl, n-C18:1) in the cytosol. Phosphatidylglycerol synthase (n-C18:1) (EC 2.7.8.5), encoded by ERR1203959.contigs.RAST.CDS.403 or ERR1203959.contigs.RAST.CDS.786.
- H2O + Phosphatidylglycerophosphate (dioctadec-11-enoyl, n-C18:1) => Phosphatidylglycerol (dioctadec-11-enoyl, n-C18:1) + phosphate in the cytosol. phosphatidylglycerol phosphate phosphatase (n-C18:1) (EC 3.1.3.27), encoded by ERR1203959.contigs.RAST.CDS.405.
- CDP-1,2-dianteisopentadecanoylglycerol (12-methyl-tetradecanoyl, anteiso-C15) + Glycerol 3-phosphate => CMP + H+ + Phosphatidylglycerophosphate (12-methyl-tetradecanoyl, anteiso-C15) in the cytosol. anteisopentadecanoyl-CDPdiacylglycerolsn-glycerol-3-phosphate 3-phosphatidyltransferase (EC 2.7.8.5), encoded by ERR1203959.contigs.RAST.CDS.786 or ERR1203959.contigs.RAST.CDS.403.
- H2O + Phosphatidylglycerophosphate (12-methyl-tetradecanoyl, anteiso-C15) => Phosphatidylglycerol (12-methyl-tetradecanoyl, anteiso-C15) + phosphate in the cytosol. anteisopentadecanoyl-Phosphatidylglycerophosphate phosphohydrolase (EC 3.1.3.27), encoded by ERR1203959.contigs.RAST.CDS.405.
- CDP-1,2-diisotetradecanoylglycerol (12-methyl-tridecanoyl, iso-C14) + Glycerol 3-phosphate => CMP + H+ + Phosphatidylglycerophosphate (12-methyltridecanoyl, iso-C14) in the cytosol. isotetradecanoyl-CDPdiacylglycerolsn-glycerol-3-phosphate 3-phosphatidyltransferase (EC 2.7.8.5), encoded by ERR1203959.contigs.RAST.CDS.403 or ERR1203959.contigs.RAST.CDS.786.
- H2O + Phosphatidylglycerophosphate (12-methyltridecanoyl, iso-C14) => Phosphatidylglycerol (12-methyltridecanoyl, iso-C14) + phosphate in the cytosol. isotetradecanoyl-Phosphatidylglycerophosphate phosphohydrolase (EC 3.1.3.27), encoded by ERR1203959.contigs.RAST.CDS.405.
- CDP-1,2-diisopentadecanoylglycerol (13-methyl-tetradecanoyl, iso-C15) + Glycerol 3-phosphate => CMP + H+ + Phosphatidylglycerophosphate (13-methyltetradecanoyl, iso-C15) in the cytosol. isopentadecanoyl-CDPdiacylglycerolsn-glycerol-3-phosphate 3-phosphatidyltransferase (EC 2.7.8.5), encoded by ERR1203959.contigs.RAST.CDS.786 or ERR1203959.contigs.RAST.CDS.403.
- H2O + Phosphatidylglycerophosphate (13-methyltetradecanoyl, iso-C15) => Phosphatidylglycerol (13-methyltetradecanoyl, iso-C15) + phosphate in the cytosol. isopentadecanoyl-Phosphatidylglycerophosphate phosphohydrolase (EC 3.1.3.27), encoded by ERR1203959.contigs.RAST.CDS.405.
- CDP-1,2-diisohexadecanoylglycerol (14-methyl-pentadecanoyl, iso-C16) + Glycerol 3-phosphate => CMP + H+ + Phosphatidylglycerophosphate (14-methylpentadecanoyl, iso-C16) in the cytosol. isohexadecanoyl-CDPdiacylglycerolsn-glycerol-3-phosphate 3-phosphatidyltransferase (EC 2.7.8.5), encoded by ERR1203959.contigs.RAST.CDS.786 or ERR1203959.contigs.RAST.CDS.403.
- H2O + Phosphatidylglycerophosphate (14-methylpentadecanoyl, iso-C16) => Phosphatidylglycerol (14-methylpentadecanoyl, iso-C16) + phosphate in the cytosol. isohexadecanoyl-Phosphatidylglycerophosphate phosphohydrolase (EC 3.1.3.27), encoded by ERR1203959.contigs.RAST.CDS.405.
- CDP-1,2-ditetradecanoylglycerol + L-serine => CMP + H+ + phosphatidylserine (ditetradecanoyl, n-C14:0) in the cytosol. Phosphatidylserine syntase (n-C14:0) (EC 2.7.8.8), encoded by ERR1203959.contigs.RAST.CDS.1977.
- H+ + phosphatidylserine (ditetradecanoyl, n-C14:0) => CO2 + phosphatidylethanolamine (ditetradecanoyl, n-C14:0) in the cytosol. Phosphatidylserine decarboxylase (n-C14:0) (EC 4.1.1.65), encoded by ERR1203959.contigs.RAST.CDS.1978.
- 1-hexadecanoyl-sn-glycerol 3-phosphate + Palmitoyl-CoA (n-C16:0CoA) => CoA + 1,2-dihexadecanoyl-sn-glycerol 3-phosphate in the cytosol. palmitoyl-1-acylglycerol-3-phosphate O-acyltransferase (EC 2.3.1.51), encoded by ERR1203959.contigs.RAST.CDS.4812 or ERR1203959.contigs.RAST.CDS.788.
- CTP + H+ + 1,2-dihexadecanoyl-sn-glycerol 3-phosphate => CDP-1,2-dihexadecanoylglycerol + Diphosphate in the cytosol. CDP-diacylglycerol synthetase (n-C16:0) (EC 2.7.7.41), encoded by ERR1203959.contigs.RAST.CDS.5098 or ERR1203959.contigs.RAST.CDS.787.
- CDP-1,2-dihexadecanoylglycerol + L-serine => CMP + H+ + phosphatidylserine (dihexadecanoyl, n-C16:0) in the cytosol. Phosphatidylserine syntase (n-C16:0) (EC 2.7.8.8), encoded by ERR1203959.contigs.RAST.CDS.1977.
- H+ + phosphatidylserine (dihexadecanoyl, n-C16:0) => CO2 + phosphatidylethanolamine (dihexadecanoyl, n-C16:0) in the cytosol. Phosphatidylserine decarboxylase (n-C16:0) (EC 4.1.1.65), encoded by ERR1203959.contigs.RAST.CDS.1978.
- 1-isotetradecanoyl-sn-glycerol 3-phosphate (12-methyl-tridecanoyl, iso-C14) + fa1coa,Iso-C14:0 CoA Isotetradecanoyl-CoA => CoA + H+ + 1,2-diisotetradecanoyl-sn-glycerol 3-phosphate (12-methyl-tridecanoyl, iso-C14) in the cytosol. isotetradecanoyl-1-acylglycerol-3-phosphate O-acyltransferase (EC 2.3.1.51), encoded by ERR1203959.contigs.RAST.CDS.788 or ERR1203959.contigs.RAST.CDS.4812.
- CTP + H+ + 1,2-diisotetradecanoyl-sn-glycerol 3-phosphate (12-methyl-tridecanoyl, iso-C14) => CDP-1,2-diisotetradecanoylglycerol (12-methyl-tridecanoyl, iso-C14) + Diphosphate in the cytosol. isotetradecanoyl-phosphatidate cytidylyltransferase (EC 2.7.7.41), encoded by ERR1203959.contigs.RAST.CDS.5098 or ERR1203959.contigs.RAST.CDS.787.
- CDP-1,2-diisotetradecanoylglycerol (12-methyl-tridecanoyl, iso-C14) + L-serine => CMP + H+ + Phosphatidylserine (12-methyl-tridecanoyl, iso-C14) in the cytosol. isotetradecanoyl-CDPdiacylglycerol-serine O-phosphatidyltransferase (EC 2.7.8.8), encoded by ERR1203959.contigs.RAST.CDS.1977.
- H+ + Phosphatidylserine (12-methyl-tridecanoyl, iso-C14) => CO2 + Phosphatidylethanolamine (12-methyl-tridecanoyl, iso-C14) in the cytosol. isotetradecanoyl-phosphatidylserine decarboxylase (EC 4.1.1.65), encoded by ERR1203959.contigs.RAST.CDS.1978.
- 1-isopentadecanoyl-sn-glycerol 3-phosphate (13-methyl-tetradecanoyl, iso-C15) + fa3coa,Iso-C15:0 CoA Isopentadecanoyl-CoA => CoA + H+ + 1,2-diisopentadecanoyl-sn-glycerol 3-phosphate (13-methyl-tetradecanoyl, iso-C15) in the cytosol. isopentadecanoyl-1-acylglycerol-3-phosphate O-acyltransferase (EC 2.3.1.51), encoded by ERR1203959.contigs.RAST.CDS.788 or ERR1203959.contigs.RAST.CDS.4812.
- CTP + H+ + 1,2-diisopentadecanoyl-sn-glycerol 3-phosphate (13-methyl-tetradecanoyl, iso-C15) => CDP-1,2-diisopentadecanoylglycerol (13-methyl-tetradecanoyl, iso-C15) + Diphosphate in the cytosol. isopentadecanoyl-phosphatidate cytidylyltransferase (EC 2.7.7.41), encoded by ERR1203959.contigs.RAST.CDS.5098 or ERR1203959.contigs.RAST.CDS.787.
- CDP-1,2-diisopentadecanoylglycerol (13-methyl-tetradecanoyl, iso-C15) + L-serine => CMP + H+ + Phosphatidylserine (13-methyl-tetradecanoyl, iso-C15) in the cytosol. isopentadecanoyl-CDPdiacylglycerol-serine O-phosphatidyltransferase (EC 2.7.8.8), encoded by ERR1203959.contigs.RAST.CDS.1977.
- H+ + Phosphatidylserine (13-methyl-tetradecanoyl, iso-C15) => CO2 + Phosphatidylethanolamine (13-methyl-tetradecanoyl, iso-C15) in the cytosol. isopentadecanoyl-phosphatidylserine decarboxylase (EC 4.1.1.65), encoded by ERR1203959.contigs.RAST.CDS.1978.
- 1-isohexadecanoyl-sn-glycerol 3-phosphate (14-methyl-pentadecanoyl, iso-C16) + fa6coa,Iso-C16:0 CoA Isohexadecanoyl-CoA => CoA + H+ + 1,2-diisohexadecanoyl-sn-glycerol 3-phosphate (14-methyl-pentadecanoyl, iso-C16) in the cytosol. isohexadecanoyl-1-acylglycerol-3-phosphate O-acyltransferase (EC 2.3.1.51), encoded by ERR1203959.contigs.RAST.CDS.788 or ERR1203959.contigs.RAST.CDS.4812.
- CTP + H+ + 1,2-diisohexadecanoyl-sn-glycerol 3-phosphate (14-methyl-pentadecanoyl, iso-C16) => CDP-1,2-diisohexadecanoylglycerol (14-methyl-pentadecanoyl, iso-C16) + Diphosphate in the cytosol. isohexadecanoyl-phosphatidate cytidylyltransferase (EC 2.7.7.41), encoded by ERR1203959.contigs.RAST.CDS.5098 or ERR1203959.contigs.RAST.CDS.787.
- CDP-1,2-diisohexadecanoylglycerol (14-methyl-pentadecanoyl, iso-C16) + L-serine => CMP + H+ + Phosphatidylserine (14-methyl-pentadecanoyl, iso-C16) in the cytosol. isohexadecanoyl-CDPdiacylglycerol-serine O-phosphatidyltransferase (EC 2.7.8.8), encoded by ERR1203959.contigs.RAST.CDS.1977.
- H+ + Phosphatidylserine (14-methyl-pentadecanoyl, iso-C16) => CO2 + Phosphatidylethanolamine (14-methyl-pentadecanoyl, iso-C16) in the cytosol. isohexadecanoyl-phosphatidylserine decarboxylase (EC 4.1.1.65), encoded by ERR1203959.contigs.RAST.CDS.1978.
- 1-anteisopentadecanoyl-sn-glycerol 3-phosphate (12-methyl-tetradecanoyl, anteiso-C15) + fa4coa,Anteiso-C15:0 CoA Anteisopentadecanoyl-CoA => CoA + H+ + 1,2-dianteisopentadecanoyl-sn-glycerol 3-phosphate (12-methyl-tetradecanoyl, anteiso-C15) in the cytosol. anteisopentadecanoyl-1-acylglycerol-3-phosphate O-acyltransferase (EC 2.3.1.51), encoded by ERR1203959.contigs.RAST.CDS.788 or ERR1203959.contigs.RAST.CDS.4812.
- CTP + H+ + 1,2-dianteisopentadecanoyl-sn-glycerol 3-phosphate (12-methyl-tetradecanoyl, anteiso-C15) => CDP-1,2-dianteisopentadecanoylglycerol (12-methyl-tetradecanoyl, anteiso-C15) + Diphosphate in the cytosol. anteisopentadecanoyl-phosphatidate cytidylyltransferase (EC 2.7.7.41), encoded by ERR1203959.contigs.RAST.CDS.787 or ERR1203959.contigs.RAST.CDS.5098.
- CDP-1,2-dianteisopentadecanoylglycerol (12-methyl-tetradecanoyl, anteiso-C15) + L-serine => CMP + H+ + Phosphatidylserine (12-methyl-tetradecanoyl, anteiso-C15) in the cytosol. anteisopentadecanoyl-CDPdiacylglycerol-serine O-phosphatidyltransferase (EC 2.7.8.8), encoded by ERR1203959.contigs.RAST.CDS.1977.
- H+ + Phosphatidylserine (12-methyl-tetradecanoyl, anteiso-C15) => CO2 + Phosphatidylethanolamine (12-methyl-tetradecanoyl, anteiso-C15) in the cytosol. anteisopentadecanoyl-phosphatidylserine decarboxylase (EC 4.1.1.65), encoded by ERR1203959.contigs.RAST.CDS.1978.
- CTP + H+ + 1,2-didodecanoyl-sn-glycerol 3-phosphate => CDP-1,2-didodecanoylglycerol + Diphosphate in the cytosol. CDP-diacylglycerol synthetase (n-C12:0) (EC 2.7.7.41), encoded by ERR1203959.contigs.RAST.CDS.5098 or ERR1203959.contigs.RAST.CDS.787.
- CDP-1,2-didodecanoylglycerol + L-serine => CMP + H+ + phosphatidylserine (didodecanoyl, n-C12:0) in the cytosol. Phosphatidylserine syntase (n-C12:0) (EC 2.7.8.8), encoded by ERR1203959.contigs.RAST.CDS.1977.
- H+ + phosphatidylserine (didodecanoyl, n-C12:0) => CO2 + phosphatidylethanolamine (didodecanoyl, n-C12:0) in the cytosol. Phosphatidylserine decarboxylase (n-C12:0) (EC 4.1.1.65), encoded by ERR1203959.contigs.RAST.CDS.1978.
- 1-tetradecanoyl-sn-glycerol 3-phosphate + Myristoyl-ACP (n-C14:0ACP) => acyl carrier protein + 1,2-ditetradecanoyl-sn-glycerol 3-phosphate in the cytosol. 1-tetradecanoyl-sn-glycerol 3-phosphate O-acyltransferase (n-C14:0) (EC 2.3.1.51), encoded by ERR1203959.contigs.RAST.CDS.788 or ERR1203959.contigs.RAST.CDS.4812.
- 1-tetradec-7-enoyl-sn-glycerol 3-phosphate + cis-tetradec-7-enoyl-[acyl-carrier protein] (n-C14:1) => acyl carrier protein + 1,2-ditetradec-7-enoyl-sn-glycerol 3-phosphate in the cytosol. 1-tetradec-7-enoyl-sn-glycerol 3-phosphate O-acyltransferase (n-C14:1) (EC 2.3.1.51), encoded by ERR1203959.contigs.RAST.CDS.4812 or ERR1203959.contigs.RAST.CDS.788.
- CTP + H+ + 1,2-ditetradec-7-enoyl-sn-glycerol 3-phosphate => CDP-1,2-ditetradec-7-enoylglycerol + Diphosphate in the cytosol. CDP-diacylglycerol synthetase (n-C14:1) (EC 2.7.7.41), encoded by ERR1203959.contigs.RAST.CDS.5098 or ERR1203959.contigs.RAST.CDS.787.
- CDP-1,2-ditetradec-7-enoylglycerol + L-serine => CMP + H+ + phosphatidylserine (ditetradec-7-enoyl, n-C14:1) in the cytosol. Phosphatidylserine syntase (n-C14:1) (EC 2.7.8.8), encoded by ERR1203959.contigs.RAST.CDS.1977.
- H+ + phosphatidylserine (ditetradec-7-enoyl, n-C14:1) => CO2 + phosphatidylethanolamine (ditetradec-7-enoyl, n-C14:1) in the cytosol. Phosphatidylserine decarboxylase (n-C14:1) (EC 4.1.1.65), encoded by ERR1203959.contigs.RAST.CDS.1978.
- 1-hexadecanoyl-sn-glycerol 3-phosphate + Palmitoyl-ACP (n-C16:0ACP) => acyl carrier protein + 1,2-dihexadecanoyl-sn-glycerol 3-phosphate in the cytosol. 1-hexadecanoyl-sn-glycerol 3-phosphate O-acyltransferase (n-C16:0) (EC 2.3.1.51), encoded by ERR1203959.contigs.RAST.CDS.4812 or ERR1203959.contigs.RAST.CDS.788.
- 1-hexadec-9-enoyl-sn-glycerol 3-phosphate + cis-hexadec-9-enoyl-[acyl-carrier protein] (n-C16:1) => acyl carrier protein + 1,2-dihexadec-9-enoyl-sn-glycerol 3-phosphate in the cytosol. 1-hexadec-7-enoyl-sn-glycerol 3-phosphate O-acyltransferase (n-C16:1) (EC 2.3.1.51), encoded by ERR1203959.contigs.RAST.CDS.788 or ERR1203959.contigs.RAST.CDS.4812.
- CTP + H+ + 1,2-dihexadec-9-enoyl-sn-glycerol 3-phosphate => CDP-1,2-dihexadec-9-enoylglycerol + Diphosphate in the cytosol. CDP-diacylglycerol synthetase (n-C16:1) (EC 2.7.7.41), encoded by ERR1203959.contigs.RAST.CDS.5098 or ERR1203959.contigs.RAST.CDS.787.
- CDP-1,2-dihexadec-9-enoylglycerol + L-serine => CMP + H+ + phosphatidylserine (dihexadec-9-enoyl, n-C16:1) in the cytosol. Phosphatidylserine syntase (n-C16:1) (EC 2.7.8.8), encoded by ERR1203959.contigs.RAST.CDS.1977.
- H+ + phosphatidylserine (dihexadec-9-enoyl, n-C16:1) => CO2 + phosphatidylethanolamine (dihexadec-9enoyl, n-C16:1) in the cytosol. Phosphatidylserine decarboxylase (n-C16:1) (EC 4.1.1.65), encoded by ERR1203959.contigs.RAST.CDS.1978.
- 1-octadec-11-enoyl-sn-glycerol 3-phosphate + cis-octadec-11-enoyl-[acyl-carrier protein] (n-C18:1) => acyl carrier protein + 1,2-dioctadec-11-enoyl-sn-glycerol 3-phosphate in the cytosol. 1-octadec-7-enoyl-sn-glycerol 3-phosphate O-acyltransferase (n-C18:1) (EC 2.3.1.51), encoded by ERR1203959.contigs.RAST.CDS.4812 or ERR1203959.contigs.RAST.CDS.788.
- CTP + H+ + 1,2-dioctadec-11-enoyl-sn-glycerol 3-phosphate => CDP-1,2-dioctadec-11-enoylglycerol + Diphosphate in the cytosol. CDP-diacylglycerol synthetase (n-C18:1) (EC 2.7.7.41), encoded by ERR1203959.contigs.RAST.CDS.787 or ERR1203959.contigs.RAST.CDS.5098.
- CDP-1,2-dioctadec-11-enoylglycerol + L-serine => CMP + H+ + phosphatidylserine (dioctadec-11-enoyl, n-C18:1) in the cytosol. Phosphatidylserine syntase (n-C18:1) (EC 2.7.8.8), encoded by ERR1203959.contigs.RAST.CDS.1977.
- H+ + phosphatidylserine (dioctadec-11-enoyl, n-C18:1) => CO2 + phosphatidylethanolamine (dioctadec-11-enoyl, n-C18:1) in the cytosol. Phosphatidylserine decarboxylase (n-C18:1) (EC 4.1.1.65), encoded by ERR1203959.contigs.RAST.CDS.1978.
- sn-Glycero-3-phosphocholine + H2O => Choline + Glycerol 3-phosphate + H+ in the cytosol. Glycerophosphodiester Phosphodiesterase (Glycerophosphocholine) (EC 3.1.4.2, 3.1.4.46), encoded by ERR1203959.contigs.RAST.CDS.1909 or ERR1203959.contigs.RAST.CDS.3190 or ERR1203959.contigs.RAST.CDS.4777 or ERR1203959.contigs.RAST.CDS.3698 or ERR1203959.contigs.RAST.CDS.3478 or ERR1203959.contigs.RAST.CDS.1910 or ERR1203959.contigs.RAST.CDS.3196.
- sn-Glycero-3-phosphoethanolamine + H2O => Ethanolamine + Glycerol 3-phosphate + H+ in the cytosol. Glycerophosphodiester phosphodiesterase (Glycerophosphoethanolamine) (EC 3.1.4.46), encoded by ERR1203959.contigs.RAST.CDS.1909 or ERR1203959.contigs.RAST.CDS.4777 or ERR1203959.contigs.RAST.CDS.3190 or ERR1203959.contigs.RAST.CDS.3698 or ERR1203959.contigs.RAST.CDS.3196 or ERR1203959.contigs.RAST.CDS.3478 or ERR1203959.contigs.RAST.CDS.1910.
- Glycerophosphoglycerol + H2O => Glycerol 3-phosphate + Glycerol + H+ in the cytosol. Glycerophosphodiester phosphodiesterase (Glycerophosphoglycerol) (EC 3.1.4.46), encoded by ERR1203959.contigs.RAST.CDS.3698 or ERR1203959.contigs.RAST.CDS.3478 or ERR1203959.contigs.RAST.CDS.1910 or ERR1203959.contigs.RAST.CDS.3196 or ERR1203959.contigs.RAST.CDS.1909 or ERR1203959.contigs.RAST.CDS.3190 or ERR1203959.contigs.RAST.CDS.4777.